Glycine biosynthesis in Lederbergia lenta

Class: Amino-acid biosynthesis. Proteins placed by automatic annotation (unreviewed entries).

Sub-pathway: glycine from L-serine
Step 1 of 1: glycine hydroxymethyltransferase (EC 2.1.2.1). Genes: glyA (NCTC4824_03880, A0A2X4WJI2)
  (6R)-5,10-methylene-5,6,7,8-tetrahydrofolate + glycine + H2O = (6S)-5,6,7,8-tetrahydrofolate + L-serine [RHEA:15481]
